Menaquinone biosynthesis in Acidiferrobacter SPIII 3

Genome GCF_003184265.1 (Gammaproteobacteria); 5 of 12 orthologous groups present.

- MenH, 2-succinyl-6-hydroxy-2,4-cyclohexadiene-1-carboxylate synthase (COG0596; EC 4.2.99.20): C4901_RS00715 (WP_110135682.1, 321 aa), C4901_RS01805 (WP_168185483.1, 229 aa), C4901_RS05875 (WP_110136541.1, 295 aa), C4901_RS10720 (WP_168185679.1, 220 aa)
  5-enolpyruvoyl-6-hydroxy-2-succinyl-cyclohex-3-ene-1-carboxylate = (1R,6R)-6-hydroxy-2-succinyl-cyclohexa-2,4-diene-1-carboxylate + pyruvate
- MenE/FadK, O-succinylbenzoic acid-CoA ligase (COG0318; EC 6.2.1.26): C4901_RS11875 (WP_110137512.1, 537 aa)
  2-succinylbenzoate + ATP + CoA = 2-succinylbenzoyl-CoA + AMP + diphosphate
- FadM, 1,4-dihydroxy-2-naphthoyl-CoA hydrolase (COG0824; EC 3.1.2.28): C4901_RS13865 (WP_110137834.1, 143 aa)
  1,4-dihydroxy-2-naphthoyl-CoA + H2O = 1,4-dihydroxy-2-naphthoate + CoA + H(+)
- Add, 6-amino-6-deoxyfutalosine deaminase (COG1816; EC 3.5.4.40): C4901_RS12470 (WP_205735990.1, 329 aa)
  6-amino-6-deoxyfutalosine + H2O + H(+) = futalosine + NH4(+)
- MtnN, Futalosine hydrolase (COG0775; EC 3.2.2.26): C4901_RS05435 (WP_145960630.1, 249 aa), C4901_RS15620 (WP_110138122.1, 388 aa)
  futalosine + H2O = dehypoxanthine futalosine + hypoxanthine
Not found in this genome: MenF (COG1169), MenD (COG1165), MenC (COG1441), MenB (COG0447), MenA (COG1575), MqnA (COG1427), MqnD (COG2107)
